EMBL GEMs Halomonas halocynthiae DSM 14573: Arginine and proline metabolism
Organism: Halomonas halocynthiae DSM 14573
32 reactions and 33 genes.
The model file names no subsystems; reactions are grouped by the subsystem or pathway that their identifiers have in BiGG, VMH, KEGG or MetaCyc, so a group may be only a fragment of its pathway.

1. Acetylornithine deacetylase (ACODA), EC 3.5.1.16
   N2-Acetyl-L-ornithine + H2O => Acetate + Ornithine  (cytosol)
   Genes: WP_027967867.1

2. Ornithine carbamoyltransferase (OCBT), EC 2.1.3.3
   Carbamoyl phosphate + Ornithine <=> L-Citrulline + H+ + Phosphate  (cytosol)
   Genes: WP_027966643.1

3. Argininosuccinate synthase (ARGSS), EC 6.3.4.5
   L-Aspartate + ATP + L-Citrulline => AMP + N(omega)-(L-Arginino)succinate + H+ + Diphosphate  (cytosol)
   Genes: WP_027966646.1

4. Argininosuccinate lyase (ARGSL), EC 4.3.2.1
   N(omega)-(L-Arginino)succinate <=> L-Arginine + Fumarate  (cytosol)
   Genes: WP_027965549.1

5. L Arginine pyruvate transaminase (ARUH), EC 2.6.1.84
   L-Arginine + Pyruvate <=> L-Alanine + 2-Oxoarginine  (cytosol)

6. Oxoarginine decarboxylase (OARGDC), EC 4.1.1.75
   H+ + 2-Oxoarginine => CO2 + 4-Guanidinobutanal  (cytosol)

7. 4 Guanidinobutanoate (GDBTALDH), EC 1.2.1.54
   H2O + NAD+ + 4-Guanidinobutanal => 2 H+ + NADH + 4 Guanidinobutanoate  (cytosol)
   Genes: WP_027967776.1

8. 4-Guanidinobutanoate amidinohydrolase (GUDBUTNAH), EC 3.5.3.7
   H2O + 4 Guanidinobutanoate => 4-Aminobutanoate + Urea  (cytosol)
   Genes: WP_027967171.1

9. 4-aminobutyrate transaminase (ABTA), EC 2.6.1.19
   4-Aminobutanoate + 2-Oxoglutarate => L-Glutamate + Succinic semialdehyde  (cytosol)
   Genes: WP_027966356.1 or WP_027967131.1

10. N-acetylglutamate synthase (ACGS), EC 2.3.1.1
   Acetyl-CoA + L-Glutamate => N-Acetyl-L-glutamate + CoA + H+  (cytosol)
   Genes: WP_027966458.1 or WP_027966542.1

11. Acetylglutamate kinase (ACGK), EC 2.7.2.8
   N-Acetyl-L-glutamate + ATP => N-Acetyl-L-glutamyl 5-phosphate + ADP  (cytosol)
   Genes: WP_027965981.1

12. N-acetyl-g-glutamyl-phosphate reductase (AGPR), EC 1.2.1.38
   N-Acetyl-L-glutamate 5-semialdehyde + NADP+ + Phosphate <=> N-Acetyl-L-glutamyl 5-phosphate + H+ + NADPH  (cytosol)
   Genes: WP_027965668.1

13. Acetylornithine transaminase (ACOTA), EC 2.6.1.11
   N2-Acetyl-L-ornithine + 2-Oxoglutarate <=> N-Acetyl-L-glutamate 5-semialdehyde + L-Glutamate  (cytosol)
   Genes: WP_027966063.1

14. N-acetylornithine deacetylase (NACODA)
   N-Acetyl-L-glutamate 5-semialdehyde + H2O => Acetate + L-Glutamate 5-semialdehyde  (cytosol)
   Genes: WP_027967867.1

15. L-glutamate 5-semialdehyde dehydratase (spontaneous) (G5SADs)
   L-Glutamate 5-semialdehyde => 1-Pyrroline-5-carboxylate + H+ + H2O  (cytosol)
   Genes: none (spontaneous)

16. 1-pyrroline-5-carboxylate dehydrogenase (P5CD), EC 1.5.1.12
   1-Pyrroline-5-carboxylate + 2 H2O + NAD+ => L-Glutamate + H+ + NADH  (cytosol)
   Genes: WP_027967018.1

17. Glutamate 5-kinase (GLU5K), EC 2.7.2.11
   ATP + L-Glutamate => ADP + L-Glutamate 5-phosphate  (cytosol)
   Genes: WP_027966158.1

18. Glutamate-5-semialdehyde dehydrogenase (G5SD), EC 1.2.1.41
   L-Glutamate 5-phosphate + H+ + NADPH => L-Glutamate 5-semialdehyde + NADP+ + Phosphate  (cytosol)
   Genes: WP_027966604.1

19. Pyrroline-5-carboxylate reductase (P5CR), EC 1.5.1.2
   1-Pyrroline-5-carboxylate + 2 H+ + NADPH => NADP+ + L-Proline  (cytosol)
   Genes: WP_027965840.1

20. Proline dehydrogenase (PROD2), EC 1.5.99.8
   FAD + L-Proline => 1-Pyrroline-5-carboxylate + FADH2 + H+  (cytosol)
   Genes: WP_027967018.1

21. Succinate-semialdehyde dehydrogenase (NAD) (SSALx), EC 1.2.1.24
   H2O + NAD+ + Succinic semialdehyde => 2 H+ + NADH + Succinate  (cytosol)
   Genes: WP_027967192.1 or WP_027967333.1

22. Succinate-semialdehyde dehydrogenase (NADP) (SSALy), EC 1.2.1.79
   H2O + NADP+ + Succinic semialdehyde => 2 H+ + NADPH + Succinate  (cytosol)
   Genes: WP_027967132.1 or WP_027967333.1

23. Arginine succinyltransferase (AST), EC 2.3.1.109
   L-Arginine + Succinyl-CoA => CoA + H+ + N2-Succinyl-L-arginine  (cytosol)
   Genes: WP_027966064.1 or WP_027966065.1

24. Succinylarginine dihydrolase (SADH), EC 3.5.3.23
   2 H+ + 2 H2O + N2-Succinyl-L-arginine => CO2 + 2 Ammonium + N2-Succinyl-L-ornithine  (cytosol)
   Genes: WP_027966063.1 or WP_027966067.1

25. Succinylornithine transaminase (SOTA), EC 2.6.1.81
   2-Oxoglutarate + N2-Succinyl-L-ornithine => L-Glutamate + N2-Succinyl-L-glutamate 5-semialdehyde  (cytosol)
   Genes: WP_027966063.1

26. Succinylglutamic semialdehyde dehydrogenase (SGSAD), EC 1.2.1.71
   H2O + NAD+ + N2-Succinyl-L-glutamate 5-semialdehyde => 2 H+ + NADH + N2-Succinyl-L-glutamate  (cytosol)
   Genes: WP_027966066.1

27. Succinylglutamate desuccinylase (SGDS), EC 3.5.1.96
   H2O + N2-Succinyl-L-glutamate => L-Glutamate + Succinate  (cytosol)
   Genes: WP_027967362.1

28. Ornithine cyclodeaminase (ORNCD), EC 4.3.1.12
   Ornithine => Ammonium + L-Proline  (cytosol)
   Genes: WP_027967265.1

29. Aminopeptidase (pro-gly) (AMPTASEPG)
   H2O + L-Prolinylglycine => Glycine + L-Proline  (cytosol)
   Genes: WP_027965998.1 or WP_027966261.1

30. Carbamoyl-phosphate synthase (glutamine-hydrolysing) (CBPS), EC 6.3.5.5
   2 ATP + L-Glutamine + H2O + Bicarbonate => 2 ADP + Carbamoyl phosphate + L-Glutamate + 2 H+ + Phosphate  (cytosol)
   Genes: WP_027965724.1 or WP_027965806.1 or WP_084155635.1 or (WP_027965806.1 and WP_084155635.1)

31. Putrescine Transaminase (PTRCTA), EC 2.6.1.82
   2-Oxoglutarate + Putrescine => 4-Aminobutanal + L-Glutamate  (cytosol)

32. Aminobutyraldehyde dehydrogenase (ABUTD), EC 1.2.1.3
   4-Aminobutanal + H2O + NAD+ => 4-Aminobutanoate + 2 H+ + NADH  (cytosol)
   Genes: WP_027965599.1 or WP_027967778.1

Genes: WP_027966356.1, WP_027967131.1, WP_027965599.1, WP_027967778.1, WP_027965981.1, WP_027966458.1, WP_027966542.1, WP_027967867.1, WP_027966063.1, WP_027965668.1, WP_027965998.1, WP_027966261.1, WP_027965549.1, WP_027966646.1, WP_027966064.1, WP_027966065.1, WP_027965724.1, WP_027965806.1, WP_084155635.1, WP_027966604.1, WP_027967776.1, WP_027966158.1, WP_027967171.1, WP_027966643.1, WP_027967265.1, WP_027967018.1, WP_027965840.1, WP_027966067.1, WP_027967362.1, WP_027966066.1, WP_027967192.1, WP_027967333.1, WP_027967132.1